Lysine biosynthesis in Methanococcus vannielii SB
Subsystem of KBase model GCF_000017165.1, a genome-scale metabolic model of Methanococcus vannielii SB. It holds 7 reactions and 3 genes.
The model file names no subsystems; reactions are grouped by the subsystem or pathway that their identifiers have in BiGG, VMH, KEGG or MetaCyc, so a group may be only a fragment of its pathway.

- LL-2,6-Diaminopimelate ⇌ meso-2,6-Diaminopimelate in the cytosol. LL-2,6-Diaminoheptanedioate 2-epimerase (EC 5.1.1.7), encoded by dapF.
- H2O + NADP + meso-2,6-Diaminopimelate ⇌ NADPH + NH3 + H+ + L-2-Amino-6-oxopimelate in the cytosol. meso-2,6-diaminoheptanedioate:NADP+ oxidoreductase (deaminating) (EC 1.4.1.16), encoded by MEVAN_RS01770.
- L-2-Amino-6-oxopimelate ⇌ H2O + H+ + tetrahydrodipicolinate in the cytosol. rxn03012 (EC 3.5.99.-), no gene assigned.
- H+ + meso-2,6-Diaminopimelate → CO2 + L-Lysine in the cytosol. meso-2,6-diaminoheptanedioate carboxy-lyase (L-lysine-forming) (EC 4.1.1.20), encoded by lysA.
- ATP + meso-2,6-Diaminopimelate + UDP-N-acetylmuramoyl-L-alanyl-D-glutamate → ADP + Phosphate + H+ + UDP-N-acetylmuramoyl-L-alanyl-D-gamma-glutamyl-meso-2-6-diaminopimelate in the cytosol. UDP-N-acetylmuramoyl-L-alanyl-D-glutamate:(L)-meso-2,6-diaminoheptanedioate gamma-ligase (ADP-forming) (EC 6.3.2.13), no gene assigned.
- ATP + Ala-Ala + UDP-N-acetylmuramoyl-L-alanyl-D-gamma-glutamyl-meso-2-6-diaminopimelate → ADP + Phosphate + H+ + UDP-N-acetylmuramoyl-L-alanyl-D-glutamyl-6-carboxy-L-lysyl-D-alanyl- D-alanine in the cytosol. UDP-N-acetylmuramoyl-L-alanyl-D-glutamyl-meso-2,6-diaminoheptanedioate:D-alanyl-D-alanine ligase(ADP-forming) (EC 6.3.2.10, 6.3.2.15), no gene assigned.
- NADPH + H+ + Dihydrodipicolinate → NADP + tetrahydrodipicolinate in the cytosol. 2,3,4,5-Tetrahydrodipicolinate:NADP+ oxidoreductase (EC 1.3.1.26), no gene assigned.